L-homocysteine biosynthesis in Actinoplanes campanulatus

Class: Amino-acid biosynthesis. Proteins placed by automatic annotation (unreviewed entries).

Sub-pathway: L-homocysteine from S-adenosyl-L-homocysteine
Step 1 of 1: adenosylhomocysteinase (EC 3.13.2.1). Genes: ahcY (FHR83_008648, A0A7W5AR70)
  S-adenosyl-L-homocysteine + H2O = L-homocysteine + adenosine [RHEA:21708]
